L-leucine biosynthesis in Protaetiibacter larvae

Class: Amino-acid biosynthesis. Proteins placed by automatic annotation (unreviewed entries).

Sub-pathway: L-leucine from 3-methyl-2-oxobutanoate
Step 1 of 4: 2-isopropylmalate synthase (EC 2.3.3.13). Genes: leuA (FLP23_07255, A0A5C1Y857)
  3-methyl-2-oxobutanoate + acetyl-CoA + H2O = (2S)-2-isopropylmalate + CoA + H(+) [RHEA:21524]
Step 2 of 4: 3-isopropylmalate dehydratase (EC 4.2.1.33). Genes: leuC (FLP23_11880, A0A5C1Y9S0), leuD (FLP23_11875, A0A5C1YAL8)
  (2R,3S)-3-isopropylmalate = (2S)-2-isopropylmalate [RHEA:32287]
Step 3 of 4: 3-isopropylmalate dehydrogenase (EC 1.1.1.85). Genes: leuB (FLP23_12130, A0A5C1YBM7)
  (2R,3S)-3-isopropylmalate + NAD(+) = 4-methyl-2-oxopentanoate + CO2 + NADH [RHEA:32271]
Step 4 of 4: branched-chain-amino-acid transaminase (EC 2.6.1.42). Genes: FLP23_12125 (A0A5C1Y9S1)
  L-isoleucine + 2-oxoglutarate = (S)-3-methyl-2-oxopentanoate + L-glutamate [RHEA:24801]
  L-valine + 2-oxoglutarate = 3-methyl-2-oxobutanoate + L-glutamate [RHEA:24813]
  L-leucine + 2-oxoglutarate = 4-methyl-2-oxopentanoate + L-glutamate [RHEA:18321]
